EMBL GEMs Intrasporangium calvum DSM 43043: Tyrosine metabolism
Organism: Intrasporangium calvum DSM 43043
3 reactions and 3 genes.
The model file names no subsystems; reactions are grouped by the subsystem or pathway that their identifiers have in BiGG, VMH, KEGG or MetaCyc, so a group may be only a fragment of its pathway.

1. 5 carboxymethyl 2 hydroxymuconate delta isomerase (5CM2HMUDI), EC 5.3.3.10
   5-Carboxymethyl-2-hydroxymuconate → 5-Carboxy-2-oxohept-3-enedioate  (cytosol)

2. 2-hydroxyhepta-2,4-diene-1,7-dioate isomerase (HHDDI)
   2-Hydroxyhepta-2-4-dienedioate ⇌ 2-Oxohept-3-ene-1,7-dioate  (cytosol)
   Genes: WP_013493161.1 or WP_013494224.1

3. 2-oxo-hept-3-ene-1,7-dioate hydratase (OHEDH), EC 4.2.1.-
   H2O + 2-Oxohept-3-ene-1,7-dioate → 2,4-Dihydroxyhept-2-enedioate  (cytosol)
   Genes: WP_013491935.1

Genes: WP_013493161.1, WP_013494224.1, WP_013491935.1